MapMan bin: RNA biosynthesis > RNA polymerase III-dependent transcription > TFIIIc transcription factor complex > component TFC7/Tau55
Species: Malus domestica
Database: MapMan bin assignment (PLAZA 5.0)
Identifier: 15.4.4.5
Parent bin: RNA biosynthesis > RNA polymerase III-dependent transcription > TFIIIc transcription factor complex

Genes assigned to this bin (2):
- MD11G1243100
- MD03G1224300
